L-lysine biosynthesis via DAP pathway in Chryseobacterium soli

Class: Amino-acid biosynthesis. Proteins placed by automatic annotation (unreviewed entries).

Sub-pathway: (S)-tetrahydrodipicolinate from L-aspartate
Step 1 of 4: homoserine dehydrogenase (EC 1.1.1.3). Genes: IW15_15515 (A0A086A4J9)
  L-homoserine + NADP(+) = L-aspartate 4-semialdehyde + NADPH + H(+) [RHEA:15761]
  L-homoserine + NAD(+) = L-aspartate 4-semialdehyde + NADH + H(+) [RHEA:15757]
Step 1 of 4: aspartate kinase (EC 2.7.2.4). Genes: IW15_07125 (A0A086AA36)
  L-aspartate + ATP = 4-phospho-L-aspartate + ADP [RHEA:23776]
Step 1 of 4: aspartate kinase (EC 2.7.2.4); homoserine dehydrogenase (EC 1.1.1.3). Genes: IW15_20815 (A0A086A0K2)
  L-aspartate + ATP = 4-phospho-L-aspartate + ADP [RHEA:23776]
  L-homoserine + NADP(+) = L-aspartate 4-semialdehyde + NADPH + H(+) [RHEA:15761]
  L-homoserine + NAD(+) = L-aspartate 4-semialdehyde + NADH + H(+) [RHEA:15757]
Step 2 of 4: aspartate-semialdehyde dehydrogenase (EC 1.2.1.11). Genes: asd (IW15_00750, A0A086ABE8)
  L-aspartate 4-semialdehyde + phosphate + NADP(+) = 4-phospho-L-aspartate + NADPH + H(+) [RHEA:24284]
Step 3 of 4: 4-hydroxy-tetrahydrodipicolinate synthase (EC 4.3.3.7). Genes: dapA (IW15_13845, A0A086A514)
  L-aspartate 4-semialdehyde + pyruvate = (2S,4S)-4-hydroxy-2,3,4,5-tetrahydrodipicolinate + H2O + H(+) [RHEA:34171]
Step 4 of 4: 4-hydroxy-tetrahydrodipicolinate reductase (EC 1.17.1.8). Genes: dapB (IW15_09220, A0A086A8D5)
  (S)-2,3,4,5-tetrahydrodipicolinate + NAD(+) + H2O = (2S,4S)-4-hydroxy-2,3,4,5-tetrahydrodipicolinate + NADH + H(+) [RHEA:35323]
  (S)-2,3,4,5-tetrahydrodipicolinate + NADP(+) + H2O = (2S,4S)-4-hydroxy-2,3,4,5-tetrahydrodipicolinate + NADPH + H(+) [RHEA:35331]

Sub-pathway: DL-2,6-diaminopimelate from LL-2,6-diaminopimelate
Step 1 of 1: diaminopimelate epimerase (EC 5.1.1.7). Genes: dapF (IW15_05130, A0A086ADQ5)
  (2S,6S)-2,6-diaminopimelate = meso-2,6-diaminopimelate [RHEA:15393]

Sub-pathway: L-lysine from DL-2,6-diaminopimelate
Step 1 of 1: diaminopimelate decarboxylase (EC 4.1.1.20). Genes: lysA (IW15_03225, A0A086ACP2)
  meso-2,6-diaminopimelate + H(+) = L-lysine + CO2 [RHEA:15101]
